Biotin biosynthesis in Asanoa ferruginea

Class: Cofactor biosynthesis. Proteins placed by automatic annotation (unreviewed entries).

Sub-pathway: biotin from 7,8-diaminononanoate
Step 1 of 2: dethiobiotin synthase (EC 6.3.3.3). Genes: bioD (DFJ67_4130, A0A3D9ZWP7)
  (7R,8S)-7,8-diammoniononanoate + CO2 + ATP = (4R,5S)-dethiobiotin + ADP + phosphate + 3 H(+) [RHEA:15805]
